# Benzoate degradation - Paenibacillus sp. JDR-2
KEGG pathway pjd00362
Organism: Paenibacillus sp. JDR-2 (Prokaryotes > Bacteria > Bacilli > Paenibacillus)
Derived from the reference map by orthology, which does not show that the pathway is active here.
Class: Metabolism > Xenobiotics biodegradation and metabolism

Reactions
  2-Oxo-2,3-dihydrofuran-5-acetate => 3-Oxoadipate. 2-Oxo-2,3-dihydrofuran-5-acetate + H2O <=> 3-Oxoadipate (R02991, EC 3.1.1.24). Catalysed by 3-oxoadipate enol-lactonase: Pjdr2_0372.
  Catechol => 2-Hydroxymuconate semialdehyde. Catechol + Oxygen <=> 2-Hydroxymuconate semialdehyde (R00816, EC 1.13.11.2). Catalysed by catechol 2,3-dioxygenase: Pjdr2_2046.
  4-Hydroxy-2-oxopentanoate => Acetaldehyde + Pyruvate. Acetaldehyde + Pyruvate <=> 4-Hydroxy-2-oxopentanoate (R00750, EC 4.1.3.39). Catalysed by 4-hydroxy 2-oxovalerate aldolase: Pjdr2_1367.
  2-Hydroxymuconate <=> gamma-Oxalocrotonate (R03966, EC 5.3.2.6). Catalysed by 4-oxalocrotonate tautomerase: Pjdr2_5935.
  3-Oxoadipyl-CoA => Succinyl-CoA + Acetyl-CoA. Succinyl-CoA + Acetyl-CoA <=> CoA + 3-Oxoadipyl-CoA (R00829, EC 2.3.1.16). Catalysed by acetyl-CoA acyltransferase: Pjdr2_0490.
  2-Carboxy-2,5-dihydro-5-oxofuran-2-acetate <=> 2-Oxo-2,3-dihydrofuran-5-acetate. 2-Carboxy-2,5-dihydro-5-oxofuran-2-acetate <=> 2-Oxo-2,3-dihydrofuran-5-acetate + CO2 (R03470, EC 4.1.1.44). Catalysed by 4-carboxymuconolactone decarboxylase: Pjdr2_0723.
  3-Hydroxypimeloyl-CoA => 3-Oxopimeloyl-CoA. 3-Hydroxypimeloyl-CoA + NAD+ <=> 3-Oxopimeloyl-CoA + NADH + H+ (R05305, EC 1.1.1.35). Catalysed by 3-hydroxyacyl-CoA dehydrogenase: Pjdr2_0489.
  3-Oxopimeloyl-CoA => Glutaryl-CoA. 3-Oxopimeloyl-CoA + CoA <=> Glutaryl-CoA + Acetyl-CoA (R05586, EC 2.3.1.16). Catalysed by acetyl-CoA acyltransferase: Pjdr2_0490.
  (S)-3-Hydroxybutanoyl-CoA => Acetoacetyl-CoA. (S)-3-Hydroxybutanoyl-CoA + NADP+ <=> Acetoacetyl-CoA + NADPH + H+ (R01976, EC 1.1.1.157). Catalysed by 3-hydroxybutyryl-CoA dehydrogenase: Pjdr2_2455, Pjdr2_2767.
  Acetoacetyl-CoA => Acetyl-CoA. 2 Acetyl-CoA <=> CoA + Acetoacetyl-CoA (R00238, EC 2.3.1.16, 2.3.1.9). Catalysed by acetyl-CoA C-acetyltransferase: Pjdr2_2766; acetyl-CoA acyltransferase: Pjdr2_0490.
  3-Sulfocatechol => 2-Hydroxymuconate. 3-Sulfocatechol + Oxygen + H2O <=> 2-Hydroxymuconate + Sulfite (R07795, EC 1.13.11.2). Catalysed by catechol 2,3-dioxygenase: Pjdr2_2046.

Compounds on the reference map, across all species
Pyruvate; Acetyl-CoA; Oxaloacetate; Acetaldehyde; Catechol; Succinyl-CoA; Phenol; 4-Hydroxybenzoate; Benzoate; 2,3-Dihydroxybenzoate; 3,4-Dihydroxybenzoate; Acetoacetyl-CoA; Benzoyl-CoA; Glutaryl-CoA; Hydroquinone; 3-Hydroxybenzoate; 2-Hydroxy-2,4-pentadienoate; 2,5-Dihydroxybenzoate; 2-Hydroxymuconate semialdehyde; 3-Oxoadipate; Crotonoyl-CoA; Pimeloyl-CoA; (S)-3-Hydroxybutanoyl-CoA; 3-Carboxy-cis,cis-muconate; 2-Carboxy-2,5-dihydro-5-oxofuran-2-acetate; Benzene; Resorcinol; 2-Maleylacetate; 3-Oxoadipyl-CoA; Glutaconyl-1-CoA; cis,cis-Muconate; 2-Hydroxymuconate; 4-Methoxybenzoate; Benzene-1,2,4-triol; 4-Hydroxybenzoyl-CoA; gamma-Oxalocrotonate; 2-Oxo-2,3-dihydrofuran-5-acetate; 4-Hydroxy-2-oxopentanoate; 2-Pyrone-4,6-dicarboxylate; 3-Hydroxy-cis,cis-muconate; 4-Oxocyclohexanecarboxylate; cis-1,2-Dihydrobenzene-1,2-diol; 4-Carboxy-4-hydroxy-2-oxoadipate; (1E,3E)-4-Hydroxybuta-1,3-diene-1,2,4-tricarboxylate; trans-4-Hydroxycyclohexanecarboxylate; (1E)-4-Oxobut-1-ene-1,2,4-tricarboxylate; 3-Carboxy-2-hydroxymuconate semialdehyde; 4-Carboxy-2-hydroxymuconate semialdehyde; 3-Carboxy-2,5-dihydro-5-oxofuran-2-acetate; 2-Hydroxy-2-hydropyrone-4,6-dicarboxylate; Parapyruvate; 4-Methylene-2-oxoglutarate; (1R,6S)-1,6-Dihydroxycyclohexa-2,4-diene-1-carboxylate; Cyclohexa-1,5-diene-1-carbonyl-CoA; 2-Aminobenzenesulfonate; 3-Sulfocatechol; 3-Hydroxypimeloyl-CoA; 3-Oxopimeloyl-CoA; 6-Carboxyhex-2-enoyl-CoA; 6-Hydroxycyclohex-1-ene-1-carbonyl-CoA; Cyclohexa-2,5-diene-1-carbonyl-CoA; Cyclohexa-1,4-diene-1-carbonyl-CoA; Cyclohex-1-ene-1-carbonyl-CoA; 2-Hydroxycyclohexane-1-carbonyl-CoA; 2-Oxocyclohexane-1-carbonyl-CoA; 6-Oxocyclohex-1-ene-1-carbonyl-CoA; Cyclohexane-1-carboxylate; Cyclohexane-1-carbonyl-CoA; 5-Carboxy-2-pentenoyl-CoA; (S)-5-Oxo-2,5-dihydrofuran-2-acetate; 3,4-Didehydroadipyl-CoA; 3,4-Didehydroadipyl-CoA semialdehyde; 2,3-Epoxy-2,3-dihydrobenzoyl-CoA; 2,6-Dihydroxybenzoate; cis-4-Hydroxycyclohexane-1-carboxylate; 4-Oxocyclohex-2-ene-1-carboxylate; 4-Oxocyclohex-2,5-dienecarboxylate

Related pathways
  Glycolysis / Gluconeogenesis; Citrate cycle (TCA cycle); Tyrosine metabolism; Phenylalanine metabolism; Chlorocyclohexane and chlorobenzene degradation; Aminobenzoate degradation; Folate biosynthesis
